Glutathione metabolism - Pseudovibrio brasiliensis
KEGG pathway pbri00480
Organism: Pseudovibrio brasiliensis (Prokaryotes > Bacteria > Alphaproteobacteria > Pseudovibrio)
Genes are placed on KEGG's reference pathway by orthology. The organism may not use every step.
Only part of this genome's gene assignments is listed here.
Class: Metabolism > Metabolism of other amino acids

Reactions
- NADPH + Glutathione disulfide => NADP+ + Glutathione. 2 Glutathione + NADP+ <=> Glutathione disulfide + NADPH + H+ (R00115, EC 1.8.1.7). Catalysed by glutathione reductase (NADPH): gor (KGB56_08830).
